Ribosome 30S subunit in Williamsoniiplasma luminosum PIMN-1

Genome GCF_002803985.1 (Mycoplasmota); 19 of 21 orthologous groups present.

- RpsB, Ribosomal protein S2 (COG0052): ELUMI_RS03865 (WP_025734627.1, 288 aa)
- RpsC, Ribosomal protein S3 (COG0092): ELUMI_RS01475 (WP_025734038.1, 237 aa)
- RpsD, Ribosomal protein S4 or related protein (COG0522): ELUMI_RS01730 (WP_025734084.1, 205 aa)
- RpsE, Ribosomal protein S5 (COG0098): ELUMI_RS01530 (WP_035018734.1, 178 aa)
- RpsF, Ribosomal protein S6 (COG0360): ELUMI_RS00765 (WP_025734390.1, 300 aa)
- RpsG, Ribosomal protein S7 (COG0049): ELUMI_RS01335 (WP_025734490.1, 155 aa)
- RpsH, Ribosomal protein S8 (COG0096): ELUMI_RS01515 (WP_025734046.1, 129 aa)
- RpsI, Ribosomal protein S9 (COG0103): ELUMI_RS01640 (WP_025734070.1, 132 aa)
- RpsJ, Ribosomal protein S10 (COG0051): ELUMI_RS01440 (WP_025734031.1, 102 aa)
- RpsK, Ribosomal protein S11 (COG0100): ELUMI_RS01575 (WP_025734057.1, 130 aa)
- RpsL, Ribosomal protein S12 (COG0048): ELUMI_RS01330 (WP_035018922.1, 136 aa)
- RpsM, Ribosomal protein S13 (COG0099): ELUMI_RS01570 (WP_025734056.1, 121 aa)
- RpsN, Ribosomal protein S14 (COG0199): ELUMI_RS01510 (WP_025734045.1, 61 aa)
- RpsO, Ribosomal protein S15P/S13E (COG0184): ELUMI_RS02790 (WP_025734688.1, 88 aa)
- RpsP, Ribosomal protein S16 (COG0228): ELUMI_RS03625 (WP_025734580.1, 104 aa)
- RpsQ, Ribosomal protein S17 (COG0186): ELUMI_RS01490 (WP_025734041.1, 85 aa)
- RpsR, Ribosomal protein S18 (COG0238): ELUMI_RS00755 (WP_035018866.1, 74 aa)
- RpsS, Ribosomal protein S19 (COG0185): ELUMI_RS01465 (WP_025734036.1, 88 aa)
- RpsT, Ribosomal protein S20 (COG0268): ELUMI_RS03075 (WP_025734227.1, 81 aa)
Not found in this genome: RpsA (COG0539), RpsU (COG0828)
